Organism: Hymenobacter elongatus. Proteins placed by automatic annotation (unreviewed entries).

Member: beta-ketoacyl-[acyl-carrier-protein] synthase III (EC 2.3.1.180). Genes: fabH (E5J99_16305, A0A4Z0PH11), fabH (E5J99_00995, A0A4Z0PS69)
  malonyl-[ACP] + acetyl-CoA + H(+) = 3-oxobutanoyl-[ACP] + CO2 + CoA [RHEA:12080]
Member: 3-oxoacyl-[acyl-carrier-protein] reductase (EC 1.1.1.100). Genes: fabG (E5J99_09010, A0A4Z0PMM0)
  a (3R)-hydroxyacyl-[ACP] + NADP(+) = a 3-oxoacyl-[ACP] + NADPH + H(+) [RHEA:17397]
Member: beta-ketoacyl-[acyl-carrier-protein] synthase I (EC 2.3.1.41); beta-ketoacyl-[acyl-carrier-protein] synthase II (EC 2.3.1.179). Genes: fabF (E5J99_07030, A0A4Z0PNJ9)
  a fatty acyl-[ACP] + malonyl-[ACP] + H(+) = a 3-oxoacyl-[ACP] + holo-[ACP] + CO2 [RHEA:22836]
  (9Z)-hexadecenoyl-[ACP] + malonyl-[ACP] + H(+) = 3-oxo-(11Z)-octadecenoyl-[ACP] + holo-[ACP] + CO2 [RHEA:55040]
Other members. Genes: acpP (E5J99_07025, A0A4Z0PMR7), accB (E5J99_01005, A0A4Z0PRA7)

Pathway: fatty acid biosynthesis (lipid metabolism) in Hymenobacter elongatus.
